Organism: Petunia axillaris
Source: MapMan bin assignment (PLAZA 5.0)

Genes assigned to this bin (1):
- Peaxi162Scf00064g00910

MapMan bin: Lipid metabolism > lipid degradation > fatty acid degradation > alternative beta-oxidation > monofunctional enoyl-CoA hydratase
Identifier: 5.7.3.3.1
Parent bin: Lipid metabolism > lipid degradation > fatty acid degradation > alternative beta-oxidation
